FAD biosynthesis in Tersicoccus phoenicis

Class: Cofactor biosynthesis. Proteins placed by automatic annotation (unreviewed entries).

Sub-pathway: FAD from FMN
Step 1 of 1: FAD synthase (EC 2.7.7.2); riboflavin kinase (EC 2.7.1.26). Genes: BKD30_09675 (A0A1R1L9D6)
  FMN + ATP + H(+) = FAD + diphosphate [RHEA:17237]
  riboflavin + ATP = FMN + ADP + H(+) [RHEA:14357]
